A KEGG organism pathway
Organism: Marinobacter alkaliphilus (Prokaryotes > Bacteria > other Gammaproteobacteria > Marinobacter)
The steps and any description are KEGG's general ones. This genome's genes are matched to them by orthology.

Reaction sequence 1
1. Acetyl-CoA <=> Acetyl phosphate. Acetyl-CoA + Orthophosphate <=> CoA + Acetyl phosphate (R00230, EC 2.3.1.8). Catalysed by phosphate acetyltransferase: pta (PBN92_10955).
2. Acetyl phosphate <=> Acetate. ATP + Acetate <=> ADP + Acetyl phosphate (R00315, EC 2.7.2.1). Catalysed by acetate kinase: PBN92_10950.

Further reactions
- L-Cysteate => Taurine. L-Cysteate <=> Taurine + CO2 (R01682, EC 4.1.1.15). Catalysed by glutamate decarboxylase: panP (PBN92_18140).
- L-Glutamate => 2-Oxoglutarate. L-Glutamate + NAD+ + H2O <=> 2-Oxoglutarate + Ammonia + NADH + H+ (R00243, EC 1.4.1.2). Catalysed by glutamate dehydrogenase: PBN92_07635.
- Taurine => 5-L-Glutamyl-taurine. (5-L-Glutamyl)-peptide + Taurine <=> Peptide + 5-L-Glutamyl-taurine (R01687, EC 2.3.2.2). Catalysed by gamma-glutamyltranspeptidase / glutathione hydrolase: ggt (PBN92_11535).
- 3-Sulfino-L-alanine => Hypotaurine. 3-Sulfino-L-alanine <=> Hypotaurine + CO2 (R02466, EC 4.1.1.15). Catalysed by glutamate decarboxylase: panP.

Name of this pathway: Taurine and hypotaurine metabolism - Marinobacter alkaliphilus
KEGG pathway mall00430
Class: Metabolism > Metabolism of other amino acids

Modules complete in this genome
- Phosphate acetyltransferase-acetate kinase pathway, acetyl-CoA => acetate (M00579)
